Carbohydrate metabolism > nucleotide sugar biosynthesis > UDP-N-acetylglucosamine biosynthesis > salvage biosynthesis > N-acetylglucosamine kinase
Triticum turgidum, MapMan bin assignment (PLAZA 5.0)

Identifier: 3.13.9.2.1
Parent bin: Carbohydrate metabolism > nucleotide sugar biosynthesis > UDP-N-acetylglucosamine biosynthesis > salvage biosynthesis

Genes assigned to this bin (4):
TRITD2Av1G138170, TRITD2Bv1G121870, TRITD7Av1G161050, TRITD7Bv1G119140
